Path2Models BMID000000141766: Novobiocin biosynthesis
Organism: Thermoanaerobacter brockii subsp. finnii (strain ATCC 43586 / DSM 3389 / AKO-1)
2 reactions and 3 genes.
The model assigns no subsystems; reactions are grouped by the KEGG pathway of their KEGG reaction, so a group may be only a fragment of its pathway. Arrows are two-way because the pipeline did not curate directions.

reaction | equation | compartment | EC | gene rule | PMID
MNXR32524_i: L-tyrosine:2-oxoglutarate aminotransferase | 2-oxoglutarate + L-tyrosine zwitterion <=> 3-(4-hydroxyphenyl)pyruvate + L-glutamate | intracellular | 2.6.1.1, 2.6.1.5, 2.6.1.57, 2.6.1.9 | Thebr_1213 or Thebr_0532 | -
MNXR4402_i: Prephenate:NAD+ oxidoreductase(decarboxylating) | prephenate + NAD(+) <=> NADH(2-) + CO(2) + 3-(4-hydroxyphenyl)pyruvate | intracellular | 1.3.1.12, 1.3.1.43, 1.3.1.52 | Thebr_1011 | -